Pathway: One carbon pool by folate - Megamonas hypermegale
KEGG pathway mhg00670
Organism: Megamonas hypermegale (Prokaryotes > Bacteria > other Bacillota > Megamonas)
Genes are placed on KEGG's reference pathway by orthology. The organism may not use every step.
Class: Metabolism > Metabolism of cofactors and vitamins

## Methionine degradation (module M00035, partly present)
1. L-Methionine => S-Adenosyl-L-methionine. Orthophosphate + Diphosphate + S-Adenosyl-L-methionine <=> ATP + L-Methionine + H2O (R00177, EC 2.5.1.6). Catalysed by S-adenosylmethionine synthetase: MHY_12350.
2. S-Adenosyl-L-methionine => S-Adenosyl-L-homocysteine. Reaction R04858. No gene is listed for this step.
3. S-Adenosyl-L-homocysteine => L-Homocysteine. S-Adenosyl-L-homocysteine + H2O <=> Adenosine + L-Homocysteine (R00192, EC 3.13.2.1). Catalysed by adenosylhomocysteinase: MHY_23100.
4. L-Serine + L-Homocysteine => L-Cystathionine. Reaction R01290. No gene is listed for this step.

## C1-unit interconversion, prokaryotes (module M00140, partly present)
1. Tetrahydrofolate <=> 5,10-Methylenetetrahydrofolate. 5,10-Methylenetetrahydrofolate + Glycine + H2O <=> Tetrahydrofolate + L-Serine (R00945, EC 2.1.2.1). Catalysed by glycine hydroxymethyltransferase: MHY_07050.
2. 5,10-Methylenetetrahydrofolate <=> 5,10-Methenyltetrahydrofolate. Reaction R01220. No gene is listed for this step.
3. 5,10-Methenyltetrahydrofolate <=> 10-Formyltetrahydrofolate. Reaction R01655. No gene is listed for this step.
4. 10-Formyltetrahydrofolate <=> Tetrahydrofolate. Tetrahydrofolate + Formate + ATP <=> ADP + Orthophosphate + 10-Formyltetrahydrofolate (R00943, EC 6.3.4.3). Catalysed by formate--tetrahydrofolate ligase: MHY_18040.

## Further reactions
5-Methyltetrahydrofolate <=> Tetrahydrofolate. 5-Methyltetrahydrofolate + L-Homocysteine <=> Tetrahydrofolate + L-Methionine (R00946, EC 2.1.1.13). Catalysed by 5-methyltetrahydrofolate--homocysteine methyltransferase: MHY_05560.
Tetrahydrofolate <=> 5,10-Methylenetetrahydrofolate. [Protein]-S8-aminomethyldihydrolipoyllysine + Tetrahydrofolate <=> Dihydrolipoylprotein + 5,10-Methylenetetrahydrofolate + Ammonia (R04125, EC 2.1.2.10). Catalysed by glycine cleavage system T protein (aminomethyltransferase): MHY_28910.
5,10-Methylenetetrahydrofolate <=> Tetrahydrofolate. 5,10-Methylenetetrahydrofolate + dUMP + NADPH + H+ <=> Tetrahydrofolate + dTMP + NADP+ (R06613, EC 2.1.1.148). Catalysed by thymidylate synthase (FAD): MHY_11790.
5,10-Methenyltetrahydrofolate => Folinic acid. Folinic acid <=> 5,10-Methenyltetrahydrofolate + H2O (R02300, EC 2.1.2.10). Catalysed by glycine cleavage system T protein (aminomethyltransferase): MHY_28910.
Folinic acid => 5,10-Methenyltetrahydrofolate. ATP + Folinic acid + H+ <=> ADP + Orthophosphate + 5,10-Methenyltetrahydrofolate (R02301, EC 6.3.3.2). Catalysed by 5-formyltetrahydrofolate cyclo-ligase: MHY_01720.
5,10-Methenyltetrahydrofolate => Tetrahydrofolate. 5'-Phosphoribosylglycinamide + 5,10-Methenyltetrahydrofolate + H2O <=> 5'-Phosphoribosyl-N-formylglycinamide + Tetrahydrofolate (R04326, EC 2.1.2.2). Catalysed by phosphoribosylglycinamide formyltransferase 1: MHY_10240.
10-Formyltetrahydrofolate <=> Tetrahydrofolate. 10-Formyltetrahydrofolate + 5'-Phosphoribosylglycinamide <=> Tetrahydrofolate + 5'-Phosphoribosyl-N-formylglycinamide (R04325, EC 2.1.2.2). Catalysed by phosphoribosylglycinamide formyltransferase 1: MHY_10240.
10-Formyltetrahydrofolate <=> Tetrahydrofolate. 10-Formyltetrahydrofolate + 1-(5'-Phosphoribosyl)-5-amino-4-imidazolecarboxamide <=> Tetrahydrofolate + 1-(5'-Phosphoribosyl)-5-formamido-4-imidazolecarboxamide (R04560, EC 2.1.2.3). Catalysed by phosphoribosylaminoimidazolecarboxamide formyltransferase / IMP cyclohydrolase: MHY_05740.

## Other genes on the map
MHY_28890: glycine dehydrogenase (decarboxylating) alpha subunit [K00282; EC 1.4.4.2]
MHY_28880: glycine dehydrogenase (decarboxylating) beta subunit [K00283; EC 1.4.4.2]
MHY_28860: dihydrolipoamide dehydrogenase [K00382; EC 1.8.1.4]
MHY_28900: glycine cleavage system H protein [K02437]

## Modules complete in this genome
Glycine cleavage system (M00621)
